Downstream signaling events of B Cell Receptor (BCR)

Organism: Rattus norvegicus
Source: Reactome R-RNO-1168372

Inferred computationally, by protein orthology, from the curated human pathway; names of forms and residue numbers follow that pathway's proteins.

PMID: 19909372, 17052215

Parent pathway: B Cell Activation
Sub-pathways:
- Activation of NF-kappaB in B cells
- Activation of RAS in B cells
- Calcineurin activates NFAT

Genes (sub-pathways included) (65): A0A0G2KAU4, A0A8I5ZNE7, A0A8I6AA96, Adrm1, Bcl10, Btrc, Calm3, Chuk, Cul1, Fbxw11, Fkbp1a, Hras, Ikbkb, Ikbkg, Kras, Malt1, Nfatc1, Nfatc2, Nfatc3, Nfkb1, Nfkbia, Nfkbib, Nfkbie, Nras, Ppp3ca, Ppp3cb, Ppp3r1, Prkcb, Psma1, Psma2, Psma3, Psma4, Psma5, Psma6, Psma7, Psmb1, Psmb2, Psmb3, Psmb4, Psmb5, Psmb6, Psmb6l1, Psmb7, Psmc1, Psmc2, Psmc3, Psmc4, Psmc5, Psmd1, Psmd11, Psmd12, Psmd13, Psmd2, Psmd6, Psmd7, Psmd8, Q4V8E2, Rasgrp1, Rel, Rela, Rps27a, Skp1, Uba52, Ubb, Ubc